Menaquinone biosynthesis in Metapseudomonas lalkuanensis

Class: Quinol/quinone metabolism. Proteins placed by automatic annotation (unreviewed entries).

Sub-pathway: menaquinol from 1,4-dihydroxy-2-naphthoate
Step 2 of 2: demethylmenaquinone methyltransferase (EC 2.1.1.163); 2-methoxy-6-polyprenyl-1,4-benzoquinol methylase (EC 2.1.1.201). Genes: ubiE (FXN65_25910, A0A5J6QUI1)
  a 2-demethylmenaquinol + S-adenosyl-L-methionine = a menaquinol + S-adenosyl-L-homocysteine + H(+) [RHEA:42640]
  a 2-methoxy-6-(all-trans-polyprenyl)benzene-1,4-diol + S-adenosyl-L-methionine = a 5-methoxy-2-methyl-3-(all-trans-polyprenyl)benzene-1,4-diol + S-adenosyl-L-homocysteine + H(+) [RHEA:28286]
